1,6-anhydro-N-acetylmuramate degradation in Cupriavidus necator H16

Class: Amino-sugar metabolism. Proteins placed by automatic annotation (unreviewed entries).

Member: anhydro-N-acetylmuramic acid kinase (EC 2.7.1.170). Genes: anmK (H16_A0488, Q0KED3)
  1,6-anhydro-N-acetyl-beta-muramate + ATP + H2O = N-acetyl-D-muramate 6-phosphate + ADP + H(+) [RHEA:24952]
